xylan biosynthesis

Organism: Humulus lupulus
Source: HopCyc enzyme list, placed on PMN pathways by enzyme name (computationally predicted pathway/genome database)

Reactions in order:
1. UDP-α-D-xylose + a (1→4)-β-D-xylan => UDP + a (1→4)-β-D-xylan (EC 2.4.2.24; RXN-9104)
   enzyme: alpha-xylosyltransferase, encoded by 000847F.G24, 000200F.G24, 000200F.G23, 001377F.G28, 001078F.G7, 004962F.G4, 007387F.G4, 000054F.G22, 006415F.G9, 000061F.G1, 007342F.G7, 001297F.G15, 002165F.G16, 000909F.G16, 001921F.G5, 004777F.G15, 000482F.G17, 003180F.G12, 007775F.G4, 000203F.G18, 001297F.G16, 001377F.G29, 002031F.G12, 000302F.G14, 000455F.G30
2. UDP-α-D-glucuronate + a (1→4)-β-D-xylan => a glucuronoxylan + UDP (EC 2.4.1; RXN-9094)
   no enzyme is linked to this step in the database
3. UDP-β-L-arabinopyranose + a (1→4)-β-D-xylan => an arabinoxylan + UDP (EC 2.4.2; RXN-9093)
   no enzyme is linked to this step in the database
   follows step 1

Genes (25): 000847F.G24, 000200F.G24, 000200F.G23, 001377F.G28, 001078F.G7, 004962F.G4, 007387F.G4, 000054F.G22, 006415F.G9, 000061F.G1, 007342F.G7, 001297F.G15, 002165F.G16, 000909F.G16, 001921F.G5, 004777F.G15, 000482F.G17, 003180F.G12, 007775F.G4, 000203F.G18, 001297F.G16, 001377F.G29, 002031F.G12, 000302F.G14, 000455F.G30

Identifier: PWY-5800
Pathway class: Secondary Cell Wall
Linked pathways: UDP-α-D-xylose -> UDP-α-D-xylose biosynthesis
Evidence in the reference record: experimental
References: PMID 17944810

Summary (from the reference record of this pathway):
Xylans are a major group of hemicellulose present in the plant cell wall especially in the secondary cell wall and considered to be the second most abundant biopolymer in the plant kingdom. They consist of an β-(1- 4) linked D-xylosyl back bone partially substituted on C2 or C3 position with α- linked L-arabinose or acetyl esters or 4-O-methyl D-glucuronate or D-glucuronate. The ratio and type of substitution vary from plant to plant and even between cell types with in the same plant. While the primary cell walls of dicot plants have α-D-glucuronate (GlcA) and/or 4-O-methyl-α-D-glucuronate (4-O-Me-GlcA) residues as at O-2 of one out of every 6 to 12 xylosyl residue, the xylans in primary walls of grasses have abundant α-L-arabinofuranosyl side chains attached through (1-3) and (1-2) linkages and have only a small amount of glucuronosyl side chains[PMID 11469588].
